Organism: Arabidopsis thaliana
Source: MapMan bin assignment (PLAZA 5.0)

NAD-dependent glycerol-3-phosphate dehydrogenase (2):
- AT3G07690 (6-phosphogluconate dehydrogenase family protein)
- GPDHC1 (6-phosphogluconate dehydrogenase family protein)

Glycerol-3-phosphate acyltransferase (5):
GPAT5 GPAT7 GPAT6 GPAT4 GPAT8

Glycerol-3-phosphate acyltransferase (1):
- GPAT9 (glycerol-3-phosphate acyltransferase 9)

Lysophosphatidate acyltransferase (4):
- LPAT5 (lysophosphatidyl acyltransferase 5)
- LPAT3 (lysophosphatidyl acyltransferase 3)
- LPAT2 (lysophosphatidyl acyltransferase 2)
- LPAT4 (lysophosphatidyl acyltransferase 4)

MapMan bin: Lipid metabolism > glycerolipid biosynthesis > phosphatidate > endoplasmic reticulum phosphatidate biosynthesis
Identifier: 5.2.1.2
Parent bin: Lipid metabolism > glycerolipid biosynthesis > phosphatidate
Child terms with annotated genes: Lipid metabolism > glycerolipid biosynthesis > phosphatidate > endoplasmic reticulum phosphatidate biosynthesis > NAD-dependent glycerol-3-phosphate dehydrogenase (2); Lipid metabolism > glycerolipid biosynthesis > phosphatidate > endoplasmic reticulum phosphatidate biosynthesis > glycerol-3-phosphate acyltransferase (GPAT4-8) (5); Lipid metabolism > glycerolipid biosynthesis > phosphatidate > endoplasmic reticulum phosphatidate biosynthesis > glycerol-3-phosphate acyltransferase (GPAT9) (1); Lipid metabolism > glycerolipid biosynthesis > phosphatidate > endoplasmic reticulum phosphatidate biosynthesis > lysophosphatidate acyltransferase (LPAT) (4)
